One subsystem of EMBL GEMs Xuhuaishuia manganoxidans DY6 4, a genome-scale metabolic model of Xuhuaishuia manganoxidans DY6 4: 6 reactions and 4 genes.
The model file names no subsystems; reactions are grouped by the subsystem or pathway that their identifiers have in BiGG, VMH, KEGG or MetaCyc, so a group may be only a fragment of its pathway.

- FADH2 + O2 + 4-Hydroxyphenylacetate -> FAD + H2O + 3-4-Dihydroxyphenylacetate in the cytosol. 4 hydroxyphenylacetate 3 monooxygenase FADH2 (EC 1.14.14.9), encoded by WP_076980789.1.
- O2 + 3-4-Dihydroxyphenylacetate -> H+ + 2-Hydroxy-5-carboxymethylmuconate-Semialdehyde in the cytosol. 3 4 dihydroxyphenylacetate 2 3 dioxygenase (EC 1.13.11.15), encoded by WP_076978415.1.
- H+ + NADH + O2 + 4-Hydroxyphenylacetate -> H2O + NAD+ + 3-4-Dihydroxyphenylacetate in the cytosol. 4 hydroxyphenylacetate 3 monooxygenase nadh (EC 1.14.14.9), encoded by WP_076980789.1.
- H+ + 5-Carboxy-2-oxohept-3-enedioate -> CO2 + 2-Hydroxyhepta-2-4-dienedioate in the cytosol. 5 carboxy 2 oxohept 3 enedioate decarboxylation, encoded by WP_076978779.1 or WP_076979023.1.
- H2O + 2-Hydroxyhepta-2-4-dienedioate -> 4-Hydroxy-2-ketopimelate in the cytosol. 2hh24dd hydratase, no gene assigned.
- 4-Hydroxy-2-ketopimelate -> Pyruvate + Succinic semialdehyde in the cytosol. 4h2kpi Lyase (EC 4.1.2.52), no gene assigned.

Genes: WP_076980789.1, WP_076978415.1, WP_076978779.1, WP_076979023.1

Subsystem: 4 hydroxyphenylacetate catabolism